LPS lipid A biosynthesis in Companilactobacillus zhachilii

Class: Bacterial outer membrane biogenesis. Proteins placed by automatic annotation (unreviewed entries).

Member: UDP-N-acetylglucosamine diphosphorylase (EC 2.7.7.23); glucosamine-1-phosphate N-acetyltransferase (EC 2.3.1.157). Genes: glmU (D1B17_02095, A0A386PPE5)
  N-acetyl-alpha-D-glucosamine 1-phosphate + UTP + H(+) = UDP-N-acetyl-alpha-D-glucosamine + diphosphate [RHEA:13509]
  alpha-D-glucosamine 1-phosphate + acetyl-CoA = N-acetyl-alpha-D-glucosamine 1-phosphate + CoA + H(+) [RHEA:13725]
